# Carbon fixation pathways in prokaryotes - Allofrancisella guangzhouensis
KEGG pathway fgu00720
Organism: Allofrancisella guangzhouensis (Prokaryotes > Bacteria > other Gammaproteobacteria > Allofrancisella)
Projected from a reference pathway through KEGG orthologs, so not all of it need apply to this organism.
Only part of this genome's gene assignments is listed here.
Class: Metabolism > Energy metabolism

Carbon fixation is an important pathway for autotrophs living in various environments. Plants and cyanobacteria fix CO2 as organic compounds using solar energy mainly by the reductive pentose phosphate cycle (also called Calvin cycle, Calvin-Benson cycle, or Calvin-Benson-Bassham cycle). There are, at least, five additional carbon fixation pathways known to exist in autotrophic bacteria and archaea, which differ in reducing compounds, energy source, and oxygen sensitivity of enzymes. (i) The reductive citric acid cycle (Arnon-Buchanan cycle) is found in microaerophiles and anaerobes, such as green sulfur bacteria. In one complete turn of this cycle, four molecules of CO2 are fixed by the enzymes that are sensitive to oxygen, resulting in the production of one molecule of oxaloacetate, which is itself an intermediate of the cycle. (ii) The reductive acetyl-CoA pathway (Wood-Ljungdahl pathway) is found in strictly anaerobic bacteria and archaea (Proteobacteria, Planctomycetes, Spirochaetes, and Euryarchaeota), some of which are methane-forming. A bifunctional enzyme, carbon monoxide dehydrogenase/acetyl-CoA synthase, catalyzes the reactions from CO2 to CO and from CO2 to a methyl group, and then to generate acetyl-CoA. (iii) The 3-hydroxypropionate bicycle is found in some green non-sulphur bacteria of the family Chloroflexaceae. In one complete turn of this bicycle, three molecules of bicarbonate are converted into one molecule of pyruvate. In addition, this bicycle provides the secondary benefit of useful intermediates for biosynthesis: acetyl-CoA, glyoxylate, and succinyl-CoA. (iv) The hydroxypropionate-hydroxybutyrate cycle is found in aerobic Crenarchaeota, Acidianus, Metallosphaera, and Sulfolobales. Some of the intermediates and the carboxylation reactions are the same as in the 3-hydroxypropionate bicycle. One complete turn of this cycle generates two molecules of acetyl-CoA, one of which is reutilized in the the cycle and the other is removed for cell material biosynthesis. (v) The dicarboxylate-hydroxybutyrate cycle was named after its intermediates: succinate (a kind of dicarboxylate) and hydroxybutyrate. This cycle has been found only in Ignicoccus hospitals, a strictly anaerobic hyperthermophilic archaea. Recent genome study suggests that this cycle may exist in Desulfurococcales (to which Ignicoccus belongs) and Thermoproteales (a taxon close to the origin of archaea). The first half of the cycle, from acetyl-CoA to succinate-CoA, corresponds to the reductive citric acid cycle and the latter half of the cycle, from succinate-CoA to two molecules of acetyl-CoA, corresponds to the hydroxypropionate-hydroxybutyrate cycle.

Phosphate acetyltransferase-acetate kinase pathway, acetyl-CoA => acetate (module M00579, complete in this genome)
Step 1: Acetyl-CoA <=> Acetyl phosphate. Acetyl-CoA + Orthophosphate <=> CoA + Acetyl phosphate (R00230, EC 2.3.1.8). Catalysed by phosphate acetyltransferase: SD28_01045.
Step 2: Acetyl phosphate <=> Acetate. ATP + Acetate <=> ADP + Acetyl phosphate (R00315, EC 2.7.2.1). Catalysed by acetate kinase: SD28_01050.

Further reactions
Acetyl-CoA => Malonyl-CoA. ATP + Acetyl-CoA + HCO3- <=> ADP + Orthophosphate + Malonyl-CoA (R00742, EC 6.4.1.2). Catalysed by acetyl-CoA carboxylase, biotin carboxylase subunit: SD28_07050; acetyl-CoA carboxylase carboxyl transferase subunit alpha: SD28_03155; acetyl-CoA carboxylase carboxyl transferase subunit beta: SD28_02460; acetyl-CoA carboxylase biotin carboxyl carrier protein: SD28_07045.
Succinate <=> Fumarate. Quinone + Succinate <=> Hydroquinone + Fumarate (R02164, EC 1.3.5.1). Catalysed by succinate dehydrogenase flavoprotein subunit: sdhA (SD28_00865); succinate dehydrogenase iron-sulfur subunit: sdhB (SD28_00860); succinate dehydrogenase membrane anchor subunit: SD28_00870.
Fumarate <=> (S)-Malate. (S)-Malate <=> Fumarate + H2O (R01082, EC 4.2.1.2). Catalysed by fumarate hydratase, class II: aspA (SD28_04815).
Succinate => Succinyl-CoA. ATP + Succinate + CoA <=> ADP + Orthophosphate + Succinyl-CoA (R00405, EC 6.2.1.5). Catalysed by succinyl-CoA synthetase alpha subunit: SD28_03400; succinyl-CoA synthetase beta subunit: sucC (SD28_03405).
2-Oxoglutarate => Isocitrate. Isocitrate + NADP+ <=> 2-Oxoglutarate + CO2 + NADPH + H+ (R00267, EC 1.1.1.42). Catalysed by isocitrate dehydrogenase: SD28_06810.
Acetate => Acetyl-CoA. ATP + Acetate + CoA <=> AMP + Diphosphate + Acetyl-CoA (R00235, EC 6.2.1.1). Catalysed by acetyl-CoA synthetase: SD28_04555.

Modules complete in this genome
Phosphate acetyltransferase-acetate kinase pathway, acetyl-CoA => acetate (M00579)
